Heparin biosynthesis in Austrofundulus limnaeus

Class: Glycan metabolism. Proteins placed by automatic annotation (unreviewed entries).

Member: heparosan-N-sulfate-glucuronate 5-epimerase (EC 5.1.3.17). Genes: glceb (A0A2I4ANB3)
  [heparosan-N-sulfate](n) = [heparan-N-sulfate](n) [RHEA:20197]
Member: [heparan sulfate]-glucosamine N-sulfotransferase (EC 2.8.2.8). Genes: ndst1a (A0A2I4B7J5)
  alpha-D-glucosaminyl-[heparan sulfate](n) + 3'-phosphoadenylyl sulfate = N-sulfo-alpha-D-glucosaminyl-[heparan sulfate](n) + adenosine 3',5'-bisphosphate + 2 H(+) [RHEA:21980]
Other members. Genes: ndst3 (A0A2I4B6E7), LOC106537134 (A0A2I4DCJ0)
